Organism: Anser cygnoides. Proteins placed by automatic annotation (unreviewed entries).

Member: protein xylosyltransferase (EC 2.4.2.26). Genes: ENSACDG00005001667.1 (A0A8B9D7C2), XYLT1 (A0A8B9IHG6)
  L-seryl-[protein] + UDP-alpha-D-xylose = 3-O-(beta-D-xylosyl)-L-seryl-[protein] + UDP + H(+) [RHEA:50192]

Pathway: chondroitin sulfate biosynthesis (glycan metabolism) in Anser cygnoides.
